Regulon: augustus_masked-scaffold5089-abinit-gene-1.7 targets (part 3 of 8)
Species: Eragrostis tef
Database: PlantRegMap
Method: promoter scan with the factor's binding motif, no further support

Genes with the motif in their promoter, continued:
maker-scaffold1719-snap-gene-1.38, maker-scaffold1720-snap-gene-0.37, maker-scaffold1727-augustus-gene-1.8, maker-scaffold1728-augustus-gene-1.33, maker-scaffold1732-augustus-gene-1.24, maker-scaffold1732-augustus-gene-1.27, maker-scaffold1733-snap-gene-1.25, maker-scaffold17332-snap-gene-0.5, maker-scaffold17393-snap-gene-0.6, maker-scaffold174-augustus-gene-0.26, maker-scaffold174-augustus-gene-0.27, maker-scaffold174-augustus-gene-1.24, maker-scaffold1740-augustus-gene-0.29, maker-scaffold17415-augustus-gene-0.20, maker-scaffold17415-snap-gene-0.21, maker-scaffold17415-snap-gene-0.22, maker-scaffold1743-augustus-gene-0.31, maker-scaffold17443-snap-gene-0.5, maker-scaffold1749-augustus-gene-1.32, maker-scaffold175-augustus-gene-1.19, maker-scaffold175-snap-gene-1.22, maker-scaffold1750-snap-gene-0.44, maker-scaffold1750-snap-gene-1.39, maker-scaffold1750-snap-gene-1.40, maker-scaffold1752-snap-gene-0.25,
maker-scaffold1753-augustus-gene-1.21, maker-scaffold1753-snap-gene-0.37, maker-scaffold1753-snap-gene-1.36, maker-scaffold17543-augustus-gene-0.10, maker-scaffold17547-augustus-gene-0.20, maker-scaffold1756-augustus-gene-0.42, maker-scaffold1756-augustus-gene-0.44, maker-scaffold1756-snap-gene-0.56, maker-scaffold1757-augustus-gene-1.43, maker-scaffold1757-augustus-gene-1.47, maker-scaffold1757-augustus-gene-2.55, maker-scaffold1758-augustus-gene-3.30, maker-scaffold1758-snap-gene-0.23, maker-scaffold176-snap-gene-1.18, maker-scaffold1761-snap-gene-0.27, maker-scaffold1762-augustus-gene-0.34, maker-scaffold1767-augustus-gene-0.28, maker-scaffold1767-augustus-gene-1.28, maker-scaffold1767-snap-gene-1.34, maker-scaffold1767-snap-gene-2.34, maker-scaffold1767-snap-gene-2.38, maker-scaffold1768-augustus-gene-0.18, maker-scaffold1768-snap-gene-0.29, maker-scaffold1769-augustus-gene-0.25, maker-scaffold1769-snap-gene-1.23,
maker-scaffold17692-snap-gene-0.17, maker-scaffold17701-augustus-gene-0.10, maker-scaffold1772-augustus-gene-1.34, maker-scaffold1772-snap-gene-0.41, maker-scaffold17729-augustus-gene-0.13, maker-scaffold1780-augustus-gene-0.28, maker-scaffold1782-augustus-gene-0.27, maker-scaffold1782-snap-gene-0.33, maker-scaffold1784-augustus-gene-0.4, maker-scaffold1785-augustus-gene-0.24, maker-scaffold17886-augustus-gene-0.10, maker-scaffold17886-augustus-gene-0.9, maker-scaffold1791-augustus-gene-0.4, maker-scaffold1794-augustus-gene-0.30, maker-scaffold1794-augustus-gene-0.32, maker-scaffold1794-snap-gene-0.37, maker-scaffold1794-snap-gene-1.47, maker-scaffold1795-augustus-gene-1.40, maker-scaffold1795-augustus-gene-2.43, maker-scaffold1795-snap-gene-2.45, maker-scaffold1798-snap-gene-0.52, maker-scaffold180-augustus-gene-0.29, maker-scaffold1800-snap-gene-0.27, maker-scaffold1801-augustus-gene-0.24, maker-scaffold1802-snap-gene-0.45,
maker-scaffold18056-snap-gene-0.4, maker-scaffold1806-snap-gene-0.16, maker-scaffold1808-snap-gene-1.35, maker-scaffold181-augustus-gene-0.25, maker-scaffold181-augustus-gene-4.14, maker-scaffold18116-snap-gene-0.16, maker-scaffold1813-augustus-gene-0.30, maker-scaffold1813-augustus-gene-2.27, maker-scaffold1814-augustus-gene-0.49, maker-scaffold1814-snap-gene-0.52, maker-scaffold18145-augustus-gene-0.10, maker-scaffold1815-augustus-gene-0.37, maker-scaffold1817-snap-gene-0.32, maker-scaffold1817-snap-gene-0.35, maker-scaffold1818-snap-gene-0.33, maker-scaffold1818-snap-gene-0.34, maker-scaffold1818-snap-gene-1.41, maker-scaffold182-augustus-gene-0.23, maker-scaffold182-snap-gene-0.27, maker-scaffold1820-augustus-gene-1.29, maker-scaffold1820-snap-gene-1.40, maker-scaffold1822-augustus-gene-1.43, maker-scaffold1822-augustus-gene-1.45, maker-scaffold1822-snap-gene-0.29, maker-scaffold1822-snap-gene-0.30,
maker-scaffold18229-snap-gene-0.8, maker-scaffold1823-augustus-gene-1.22, maker-scaffold1823-snap-gene-0.34, maker-scaffold18230-snap-gene-0.2, maker-scaffold1824-augustus-gene-0.42, maker-scaffold1825-snap-gene-0.30, maker-scaffold1827-augustus-gene-0.26, maker-scaffold183-snap-gene-0.44, maker-scaffold1830-snap-gene-0.22, maker-scaffold18316-augustus-gene-0.4, maker-scaffold1832-augustus-gene-0.28, maker-scaffold1832-augustus-gene-1.35, maker-scaffold1832-augustus-gene-1.36, maker-scaffold1832-snap-gene-0.41, maker-scaffold18379-augustus-gene-0.7, maker-scaffold184-snap-gene-1.28, maker-scaffold184-snap-gene-1.29, maker-scaffold1848-augustus-gene-0.13, maker-scaffold1848-augustus-gene-0.14, maker-scaffold1849-snap-gene-1.50, maker-scaffold1850-augustus-gene-0.34, maker-scaffold1850-snap-gene-1.53, maker-scaffold1851-snap-gene-0.48, maker-scaffold1854-snap-gene-0.20, maker-scaffold1856-snap-gene-0.21,
maker-scaffold18579-augustus-gene-0.2, maker-scaffold1859-snap-gene-1.45, maker-scaffold1859-snap-gene-1.48, maker-scaffold186-augustus-gene-0.26, maker-scaffold186-snap-gene-0.32, maker-scaffold18621-snap-gene-0.10, maker-scaffold1866-augustus-gene-0.31, maker-scaffold1866-snap-gene-0.38, maker-scaffold18668-augustus-gene-0.5, maker-scaffold1867-augustus-gene-0.35, maker-scaffold1868-snap-gene-0.7, maker-scaffold1869-augustus-gene-0.19, maker-scaffold1869-augustus-gene-0.20, maker-scaffold187-augustus-gene-0.22, maker-scaffold1871-snap-gene-0.15, maker-scaffold1875-augustus-gene-0.34, maker-scaffold1876-snap-gene-1.14, maker-scaffold1877-augustus-gene-0.16, maker-scaffold1877-snap-gene-0.21, maker-scaffold1882-augustus-gene-0.29, maker-scaffold1882-augustus-gene-1.40, maker-scaffold1882-snap-gene-0.47, maker-scaffold1884-augustus-gene-0.18, maker-scaffold1886-augustus-gene-1.43, maker-scaffold1886-snap-gene-0.37,
maker-scaffold1886-snap-gene-0.42, maker-scaffold1889-snap-gene-0.54, maker-scaffold1890-snap-gene-0.14, maker-scaffold1891-augustus-gene-0.11, maker-scaffold1892-augustus-gene-1.25, maker-scaffold1892-augustus-gene-2.10, maker-scaffold1892-augustus-gene-2.12, maker-scaffold1892-snap-gene-1.34, maker-scaffold1894-augustus-gene-1.34, maker-scaffold1894-augustus-gene-1.38, maker-scaffold1894-snap-gene-1.46, maker-scaffold18950-augustus-gene-0.4, maker-scaffold1896-augustus-gene-0.29, maker-scaffold1896-augustus-gene-0.32, maker-scaffold1898-snap-gene-0.58, maker-scaffold1899-snap-gene-0.65, maker-scaffold1899-snap-gene-1.32, maker-scaffold1899-snap-gene-1.38, maker-scaffold19-snap-gene-1.21, maker-scaffold190-augustus-gene-1.24, maker-scaffold190-snap-gene-0.49, maker-scaffold190-snap-gene-2.38, maker-scaffold1902-augustus-gene-0.34, maker-scaffold1902-augustus-gene-0.35, maker-scaffold1902-augustus-gene-0.36,
maker-scaffold1902-augustus-gene-1.51, maker-scaffold1902-snap-gene-1.63, maker-scaffold1902-snap-gene-1.65, maker-scaffold1906-augustus-gene-2.38, maker-scaffold1906-snap-gene-1.50, maker-scaffold19085-snap-gene-0.3, maker-scaffold191-snap-gene-0.31, maker-scaffold1910-augustus-gene-0.25, maker-scaffold1913-snap-gene-1.57, maker-scaffold19179-snap-gene-0.3, maker-scaffold1919-snap-gene-0.41, maker-scaffold1919-snap-gene-1.24, maker-scaffold193-snap-gene-0.37, maker-scaffold1934-augustus-gene-1.53, maker-scaffold194-augustus-gene-0.34, maker-scaffold194-snap-gene-0.38, maker-scaffold194-snap-gene-0.39, maker-scaffold1942-augustus-gene-1.32, maker-scaffold1942-augustus-gene-1.34, maker-scaffold1942-snap-gene-0.30, maker-scaffold19442-augustus-gene-0.10, maker-scaffold1946-augustus-gene-1.60, maker-scaffold1946-snap-gene-0.46, maker-scaffold1946-snap-gene-0.48, maker-scaffold1946-snap-gene-1.65,
maker-scaffold19461-snap-gene-0.5, maker-scaffold19506-snap-gene-0.0, maker-scaffold1951-augustus-gene-1.24, maker-scaffold1952-augustus-gene-0.41, maker-scaffold1953-augustus-gene-0.44, maker-scaffold1954-augustus-gene-0.14, maker-scaffold19563-snap-gene-0.3, maker-scaffold1957-snap-gene-0.18, maker-scaffold1957-snap-gene-0.19, maker-scaffold1960-snap-gene-1.31, maker-scaffold1969-augustus-gene-0.19, maker-scaffold19718-snap-gene-0.7, maker-scaffold1973-augustus-gene-1.32, maker-scaffold1973-snap-gene-1.43, maker-scaffold19749-snap-gene-0.3, maker-scaffold1976-augustus-gene-1.28, maker-scaffold1976-augustus-gene-3.24, maker-scaffold1976-snap-gene-1.34, maker-scaffold1976-snap-gene-2.43, maker-scaffold19765-augustus-gene-0.3, maker-scaffold1979-augustus-gene-0.27, maker-scaffold1979-augustus-gene-1.24, maker-scaffold1980-snap-gene-0.41, maker-scaffold1984-augustus-gene-1.25, maker-scaffold1984-snap-gene-1.27,
maker-scaffold1991-augustus-gene-0.12, maker-scaffold1993-augustus-gene-0.31, maker-scaffold1993-snap-gene-0.40, maker-scaffold1994-snap-gene-0.39, maker-scaffold1995-augustus-gene-0.34, maker-scaffold1996-augustus-gene-1.38, maker-scaffold1996-augustus-gene-2.31, maker-scaffold1996-snap-gene-0.29, maker-scaffold1996-snap-gene-0.33, maker-scaffold2-augustus-gene-1.22, maker-scaffold2-augustus-gene-1.23, maker-scaffold2-snap-gene-1.29, maker-scaffold2-snap-gene-2.38, maker-scaffold20-augustus-gene-0.23, maker-scaffold20-augustus-gene-1.43, maker-scaffold20-augustus-gene-1.44, maker-scaffold20-augustus-gene-2.30, maker-scaffold20-snap-gene-1.61, maker-scaffold20-snap-gene-2.35, maker-scaffold200-snap-gene-0.44, maker-scaffold2003-augustus-gene-1.37, maker-scaffold2003-augustus-gene-1.39, maker-scaffold2003-augustus-gene-1.43, maker-scaffold2003-augustus-gene-2.37, maker-scaffold2003-snap-gene-2.40,
maker-scaffold2006-augustus-gene-0.19, maker-scaffold2011-augustus-gene-1.21, maker-scaffold2011-snap-gene-0.29, maker-scaffold20166-augustus-gene-0.7, maker-scaffold2018-augustus-gene-0.22, maker-scaffold2018-augustus-gene-1.32, maker-scaffold2018-snap-gene-0.24, maker-scaffold2019-augustus-gene-0.32, maker-scaffold2019-augustus-gene-0.33, maker-scaffold2019-augustus-gene-1.13, maker-scaffold202-augustus-gene-1.28, maker-scaffold202-snap-gene-0.34, maker-scaffold202-snap-gene-2.47, maker-scaffold2021-augustus-gene-0.28, maker-scaffold2021-augustus-gene-1.35, maker-scaffold2021-snap-gene-1.40, maker-scaffold2025-augustus-gene-1.35, maker-scaffold2025-augustus-gene-2.27, maker-scaffold2026-augustus-gene-1.25, maker-scaffold2028-augustus-gene-2.25, maker-scaffold2028-augustus-gene-2.28, maker-scaffold20281-snap-gene-0.5, maker-scaffold20295-snap-gene-0.14, maker-scaffold203-snap-gene-0.38, maker-scaffold203-snap-gene-1.35,
maker-scaffold203-snap-gene-1.39, maker-scaffold2031-snap-gene-0.46, maker-scaffold2033-augustus-gene-0.35, maker-scaffold2035-snap-gene-0.22, maker-scaffold2036-snap-gene-0.20, maker-scaffold2037-augustus-gene-0.36, maker-scaffold2037-snap-gene-1.37, maker-scaffold2037-snap-gene-2.27, maker-scaffold204-snap-gene-1.25, maker-scaffold2042-augustus-gene-0.39, maker-scaffold2042-augustus-gene-2.32, maker-scaffold2042-snap-gene-1.39, maker-scaffold2045-augustus-gene-0.42, maker-scaffold2045-augustus-gene-1.25, maker-scaffold2045-augustus-gene-1.30, maker-scaffold2045-augustus-gene-2.52, maker-scaffold2045-augustus-gene-3.45, maker-scaffold2045-snap-gene-1.33, maker-scaffold2045-snap-gene-1.39, maker-scaffold2046-augustus-gene-1.45, maker-scaffold2046-augustus-gene-1.48, maker-scaffold2046-snap-gene-0.40, maker-scaffold2049-augustus-gene-1.15, maker-scaffold2049-snap-gene-0.27, maker-scaffold2049-snap-gene-1.21,
maker-scaffold20495-snap-gene-0.9, maker-scaffold205-augustus-gene-0.9, maker-scaffold2050-snap-gene-0.61, maker-scaffold2052-augustus-gene-0.39, maker-scaffold2055-augustus-gene-1.34, maker-scaffold2055-snap-gene-1.39, maker-scaffold206-snap-gene-1.24, maker-scaffold2063-augustus-gene-0.16, maker-scaffold2063-snap-gene-1.35, maker-scaffold2067-augustus-gene-1.25, maker-scaffold2071-augustus-gene-1.32, maker-scaffold2071-snap-gene-1.49, maker-scaffold2071-snap-gene-2.43, maker-scaffold2071-snap-gene-2.46, maker-scaffold2073-augustus-gene-0.34, maker-scaffold2074-augustus-gene-2.42, maker-scaffold2074-augustus-gene-3.39, maker-scaffold2074-snap-gene-0.31, maker-scaffold2074-snap-gene-0.35, maker-scaffold2074-snap-gene-2.47, maker-scaffold2079-snap-gene-1.33, maker-scaffold2079-snap-gene-1.37, maker-scaffold2080-augustus-gene-0.15, maker-scaffold2080-snap-gene-0.22, maker-scaffold2084-augustus-gene-0.10,
maker-scaffold2085-augustus-gene-0.24, maker-scaffold2085-augustus-gene-1.35, maker-scaffold2085-snap-gene-0.28, maker-scaffold2085-snap-gene-1.44, maker-scaffold2085-snap-gene-2.35, maker-scaffold2086-snap-gene-0.33, maker-scaffold2086-snap-gene-0.36, maker-scaffold2087-snap-gene-0.11, maker-scaffold2088-augustus-gene-0.29, maker-scaffold209-augustus-gene-0.27, maker-scaffold209-snap-gene-0.40, maker-scaffold209-snap-gene-1.24, maker-scaffold2092-augustus-gene-1.21, maker-scaffold2092-snap-gene-0.33, maker-scaffold2093-augustus-gene-2.17, maker-scaffold2093-snap-gene-0.25, maker-scaffold2093-snap-gene-1.23, maker-scaffold2098-augustus-gene-0.26, maker-scaffold2099-augustus-gene-0.23, maker-scaffold2099-snap-gene-0.28, maker-scaffold21-augustus-gene-2.35, maker-scaffold210-augustus-gene-0.29, maker-scaffold2107-snap-gene-0.29, maker-scaffold2112-augustus-gene-1.33, maker-scaffold2112-augustus-gene-2.30,
maker-scaffold2112-snap-gene-0.35, maker-scaffold2112-snap-gene-0.37, maker-scaffold2112-snap-gene-2.32, maker-scaffold2116-augustus-gene-1.23, maker-scaffold2118-snap-gene-1.34, maker-scaffold212-snap-gene-0.18, maker-scaffold2121-snap-gene-1.29, maker-scaffold2130-augustus-gene-0.27, maker-scaffold2130-augustus-gene-3.28, maker-scaffold2130-augustus-gene-3.30, maker-scaffold2131-augustus-gene-0.16, maker-scaffold2131-augustus-gene-0.18, maker-scaffold2131-augustus-gene-0.19, maker-scaffold2132-augustus-gene-0.32, maker-scaffold2133-augustus-gene-0.27, maker-scaffold2134-snap-gene-0.34, maker-scaffold2136-snap-gene-0.36, maker-scaffold2137-snap-gene-0.10, maker-scaffold2138-snap-gene-1.32, maker-scaffold21396-snap-gene-0.23, maker-scaffold214-augustus-gene-0.30, maker-scaffold214-augustus-gene-1.38, maker-scaffold214-snap-gene-2.58, maker-scaffold214-snap-gene-2.60, maker-scaffold2150-snap-gene-0.36,
maker-scaffold2150-snap-gene-0.40, maker-scaffold21519-snap-gene-0.8, maker-scaffold2152-augustus-gene-0.27, maker-scaffold2153-augustus-gene-0.23, maker-scaffold2153-snap-gene-1.57, maker-scaffold21530-snap-gene-0.6, maker-scaffold2154-augustus-gene-1.20, maker-scaffold2154-snap-gene-1.26, maker-scaffold2155-augustus-gene-3.38, maker-scaffold2155-augustus-gene-3.45, maker-scaffold2155-augustus-gene-3.47, maker-scaffold2155-snap-gene-1.53, maker-scaffold2155-snap-gene-2.36, maker-scaffold2156-augustus-gene-0.31, maker-scaffold21566-augustus-gene-0.2, maker-scaffold2161-snap-gene-1.31, maker-scaffold2161-snap-gene-1.33, maker-scaffold2162-augustus-gene-0.38, maker-scaffold2163-augustus-gene-0.27, maker-scaffold2163-augustus-gene-0.30, maker-scaffold2164-augustus-gene-1.6, maker-scaffold2165-augustus-gene-1.29, maker-scaffold2165-augustus-gene-1.30, maker-scaffold2165-snap-gene-0.36, maker-scaffold2167-augustus-gene-0.26,
maker-scaffold2167-snap-gene-0.30, maker-scaffold21670-snap-gene-0.4, maker-scaffold2168-augustus-gene-0.47, maker-scaffold2168-augustus-gene-0.49, maker-scaffold2169-augustus-gene-1.25, maker-scaffold2169-snap-gene-2.37, maker-scaffold217-snap-gene-1.56, maker-scaffold217-snap-gene-2.59, maker-scaffold217-snap-gene-2.62, maker-scaffold2172-augustus-gene-0.24, maker-scaffold21736-augustus-gene-0.2, maker-scaffold2175-snap-gene-0.42, maker-scaffold2176-augustus-gene-0.32, maker-scaffold2192-augustus-gene-1.32, maker-scaffold2192-augustus-gene-2.21, maker-scaffold2197-augustus-gene-1.41, maker-scaffold2197-augustus-gene-1.43, maker-scaffold2199-snap-gene-0.34, maker-scaffold2199-snap-gene-1.39, maker-scaffold2199-snap-gene-1.40, maker-scaffold2199-snap-gene-1.42, maker-scaffold2199-snap-gene-2.31, maker-scaffold2205-augustus-gene-0.34, maker-scaffold2205-augustus-gene-2.10, maker-scaffold2209-snap-gene-1.56,
maker-scaffold2212-augustus-gene-0.36, maker-scaffold2212-snap-gene-0.45, maker-scaffold2214-snap-gene-0.37, maker-scaffold2215-augustus-gene-0.23, maker-scaffold2215-augustus-gene-0.25, maker-scaffold2215-augustus-gene-1.12, maker-scaffold2218-augustus-gene-0.21, maker-scaffold222-snap-gene-0.11, maker-scaffold222-snap-gene-0.12, maker-scaffold2223-augustus-gene-0.19, maker-scaffold2223-snap-gene-1.11, maker-scaffold2224-augustus-gene-0.26, maker-scaffold2224-snap-gene-1.67, maker-scaffold2224-snap-gene-1.73, maker-scaffold2224-snap-gene-1.79, maker-scaffold22266-snap-gene-0.5, maker-scaffold2227-augustus-gene-1.36, maker-scaffold2227-augustus-gene-1.42, maker-scaffold2227-snap-gene-1.45, maker-scaffold2227-snap-gene-1.46, maker-scaffold2227-snap-gene-2.8, maker-scaffold2229-augustus-gene-1.30, maker-scaffold2229-augustus-gene-1.32, maker-scaffold2234-augustus-gene-0.15, maker-scaffold2236-snap-gene-0.42,
maker-scaffold2236-snap-gene-1.62, maker-scaffold2236-snap-gene-2.18, maker-scaffold2238-snap-gene-0.20, maker-scaffold2241-augustus-gene-0.11, maker-scaffold2241-snap-gene-0.12, maker-scaffold2244-augustus-gene-1.51, maker-scaffold2244-augustus-gene-2.25, maker-scaffold2244-augustus-gene-2.27, maker-scaffold2244-augustus-gene-2.29, maker-scaffold2244-augustus-gene-3.37, maker-scaffold2244-snap-gene-3.46, maker-scaffold2244-snap-gene-3.50, maker-scaffold225-augustus-gene-0.37, maker-scaffold225-augustus-gene-1.9, maker-scaffold2251-snap-gene-0.26, maker-scaffold2252-augustus-gene-0.51, maker-scaffold2255-augustus-gene-0.8, maker-scaffold2256-augustus-gene-0.31, maker-scaffold2256-augustus-gene-1.13, maker-scaffold2256-snap-gene-0.35, maker-scaffold2258-augustus-gene-0.26, maker-scaffold226-augustus-gene-1.33, maker-scaffold226-augustus-gene-1.37, maker-scaffold226-augustus-gene-2.17, maker-scaffold226-snap-gene-0.45,
maker-scaffold226-snap-gene-2.24, maker-scaffold2260-augustus-gene-0.33, maker-scaffold2260-augustus-gene-0.35, maker-scaffold2261-augustus-gene-0.34, maker-scaffold2261-snap-gene-1.53, maker-scaffold2262-augustus-gene-0.18, maker-scaffold2262-augustus-gene-0.19, maker-scaffold2264-augustus-gene-0.46, maker-scaffold2264-augustus-gene-0.48, maker-scaffold2267-augustus-gene-0.26, maker-scaffold2274-augustus-gene-0.30, maker-scaffold2276-augustus-gene-0.21, maker-scaffold2277-snap-gene-0.37, maker-scaffold2281-augustus-gene-0.29, maker-scaffold2281-augustus-gene-0.31, maker-scaffold2281-augustus-gene-0.33, maker-scaffold2283-augustus-gene-0.25, maker-scaffold2283-augustus-gene-0.27, maker-scaffold2290-snap-gene-1.25, maker-scaffold2290-snap-gene-1.26, maker-scaffold2290-snap-gene-1.27, maker-scaffold2290-snap-gene-1.29, maker-scaffold2291-snap-gene-0.36, maker-scaffold2299-augustus-gene-0.22, maker-scaffold2299-snap-gene-0.25,
maker-scaffold23-augustus-gene-0.37, maker-scaffold23-augustus-gene-0.38, maker-scaffold23-augustus-gene-1.41, maker-scaffold23-augustus-gene-1.43, maker-scaffold2300-augustus-gene-0.40, maker-scaffold2300-snap-gene-0.47, maker-scaffold2301-augustus-gene-1.50, maker-scaffold2301-augustus-gene-1.54, maker-scaffold2301-snap-gene-1.65, maker-scaffold2305-augustus-gene-0.5, maker-scaffold2306-snap-gene-0.24, maker-scaffold2307-augustus-gene-1.36, maker-scaffold231-augustus-gene-0.28, maker-scaffold231-augustus-gene-0.32, maker-scaffold231-snap-gene-1.44, maker-scaffold231-snap-gene-2.49, maker-scaffold2312-augustus-gene-1.52, maker-scaffold2318-snap-gene-1.42, maker-scaffold2318-snap-gene-1.46, maker-scaffold2320-snap-gene-0.49, maker-scaffold2326-augustus-gene-1.42, maker-scaffold2326-augustus-gene-1.52, maker-scaffold2326-snap-gene-0.39, maker-scaffold2326-snap-gene-1.60, maker-scaffold2326-snap-gene-1.65,
maker-scaffold2327-augustus-gene-1.32, maker-scaffold2328-augustus-gene-0.20, maker-scaffold233-augustus-gene-2.25, maker-scaffold2340-augustus-gene-1.27, maker-scaffold2340-snap-gene-0.29, maker-scaffold2342-augustus-gene-0.26, maker-scaffold2342-augustus-gene-1.6, maker-scaffold2342-snap-gene-0.29, maker-scaffold2345-augustus-gene-2.37, maker-scaffold2346-snap-gene-0.0, maker-scaffold2348-snap-gene-0.19, maker-scaffold2349-snap-gene-0.26, maker-scaffold235-augustus-gene-0.35, maker-scaffold2352-snap-gene-0.31, maker-scaffold2355-snap-gene-0.29, maker-scaffold2355-snap-gene-1.20, maker-scaffold2358-augustus-gene-0.16, maker-scaffold2358-snap-gene-0.24, maker-scaffold2360-snap-gene-0.56, maker-scaffold2360-snap-gene-2.53, maker-scaffold2360-snap-gene-2.55, maker-scaffold2368-augustus-gene-0.30, maker-scaffold2368-augustus-gene-1.45, maker-scaffold2368-snap-gene-1.50, maker-scaffold2368-snap-gene-2.17,
maker-scaffold2369-augustus-gene-0.31, maker-scaffold237-snap-gene-0.28, maker-scaffold2371-snap-gene-0.42, maker-scaffold2372-augustus-gene-3.54, maker-scaffold2372-snap-gene-0.36, maker-scaffold2372-snap-gene-0.37, maker-scaffold2372-snap-gene-3.57, maker-scaffold2373-augustus-gene-0.23, maker-scaffold2373-augustus-gene-0.25, maker-scaffold2378-augustus-gene-0.21, maker-scaffold2380-augustus-gene-2.39, maker-scaffold2380-snap-gene-0.40, maker-scaffold2380-snap-gene-1.39, maker-scaffold2380-snap-gene-2.44, maker-scaffold2381-augustus-gene-0.36, maker-scaffold2387-augustus-gene-0.24, maker-scaffold2389-augustus-gene-0.30, maker-scaffold2391-augustus-gene-0.29, maker-scaffold2394-augustus-gene-0.29, maker-scaffold2394-snap-gene-2.11, maker-scaffold2395-augustus-gene-1.27, maker-scaffold2396-augustus-gene-0.27, maker-scaffold2396-augustus-gene-0.31, maker-scaffold2397-augustus-gene-0.30, maker-scaffold2397-augustus-gene-1.37,
maker-scaffold2397-snap-gene-3.28, maker-scaffold24-augustus-gene-0.30, maker-scaffold240-snap-gene-0.38, maker-scaffold2400-augustus-gene-0.32, maker-scaffold2400-augustus-gene-1.39, maker-scaffold2400-augustus-gene-2.32, maker-scaffold2400-snap-gene-1.45, maker-scaffold2400-snap-gene-1.50, maker-scaffold2400-snap-gene-2.44, maker-scaffold2400-snap-gene-2.46, maker-scaffold2403-augustus-gene-0.35, maker-scaffold2403-augustus-gene-0.42, maker-scaffold2403-snap-gene-0.48, maker-scaffold2403-snap-gene-0.49, maker-scaffold2404-augustus-gene-0.33, maker-scaffold2404-augustus-gene-1.41, maker-scaffold2404-augustus-gene-1.46, maker-scaffold2404-snap-gene-1.51, maker-scaffold2408-snap-gene-0.28, maker-scaffold2409-augustus-gene-0.30, maker-scaffold241-snap-gene-0.27, maker-scaffold2415-augustus-gene-0.25, maker-scaffold2415-snap-gene-0.33, maker-scaffold2418-snap-gene-0.36, maker-scaffold2421-augustus-gene-1.20,
maker-scaffold2421-augustus-gene-2.4, maker-scaffold2422-augustus-gene-2.47, maker-scaffold2422-snap-gene-2.48, maker-scaffold2426-augustus-gene-0.31, maker-scaffold2426-augustus-gene-1.32, maker-scaffold2426-snap-gene-1.46, maker-scaffold2428-augustus-gene-0.42, maker-scaffold2428-augustus-gene-1.25, maker-scaffold2428-snap-gene-0.49, maker-scaffold2434-snap-gene-0.37, maker-scaffold2435-augustus-gene-0.28, maker-scaffold2435-augustus-gene-1.26, maker-scaffold2437-snap-gene-0.22, maker-scaffold2438-snap-gene-1.42, maker-scaffold2440-snap-gene-0.7, maker-scaffold2443-augustus-gene-3.48, maker-scaffold2444-augustus-gene-1.37, maker-scaffold2444-snap-gene-1.48, maker-scaffold2447-augustus-gene-0.37, maker-scaffold2447-snap-gene-0.43, maker-scaffold2449-augustus-gene-0.31, maker-scaffold2449-augustus-gene-0.33, maker-scaffold2449-augustus-gene-1.42, maker-scaffold2449-snap-gene-0.43, maker-scaffold2452-augustus-gene-1.41,
maker-scaffold2463-snap-gene-0.24, maker-scaffold2464-augustus-gene-0.30, maker-scaffold2466-snap-gene-1.50, maker-scaffold247-snap-gene-0.29, maker-scaffold247-snap-gene-0.32, maker-scaffold2470-snap-gene-0.18, maker-scaffold2476-augustus-gene-0.32, maker-scaffold2476-augustus-gene-2.9, maker-scaffold2476-snap-gene-1.39, maker-scaffold2477-augustus-gene-1.22, maker-scaffold2486-augustus-gene-0.22, maker-scaffold2486-augustus-gene-0.24, maker-scaffold2491-augustus-gene-0.33, maker-scaffold2494-augustus-gene-0.29, maker-scaffold2494-snap-gene-0.32, maker-scaffold2497-augustus-gene-1.39, maker-scaffold2497-augustus-gene-1.43, maker-scaffold2497-augustus-gene-1.45, maker-scaffold2498-augustus-gene-0.40, maker-scaffold25-augustus-gene-0.30, maker-scaffold2500-augustus-gene-0.31, maker-scaffold2500-snap-gene-0.35, maker-scaffold2500-snap-gene-2.24, maker-scaffold2504-snap-gene-0.39, maker-scaffold2505-snap-gene-0.25,
maker-scaffold2506-snap-gene-0.35, maker-scaffold2509-augustus-gene-0.32, maker-scaffold2509-snap-gene-1.43, maker-scaffold252-augustus-gene-0.32, maker-scaffold2522-augustus-gene-0.26, maker-scaffold2528-augustus-gene-1.33, maker-scaffold2528-snap-gene-1.48, maker-scaffold2528-snap-gene-1.51, maker-scaffold253-augustus-gene-1.33, maker-scaffold253-augustus-gene-1.34, maker-scaffold253-snap-gene-1.36, maker-scaffold2532-augustus-gene-0.26, maker-scaffold2532-augustus-gene-0.31, maker-scaffold2533-augustus-gene-0.21, maker-scaffold2533-augustus-gene-1.33, maker-scaffold254-augustus-gene-2.25, maker-scaffold254-snap-gene-2.28, maker-scaffold2540-snap-gene-0.44, maker-scaffold2540-snap-gene-1.33, maker-scaffold2545-augustus-gene-1.36, maker-scaffold2546-augustus-gene-0.25, maker-scaffold2550-augustus-gene-0.41, maker-scaffold2551-snap-gene-0.35, maker-scaffold2551-snap-gene-0.39, maker-scaffold2552-augustus-gene-0.33,
maker-scaffold2554-augustus-gene-0.9, maker-scaffold2557-snap-gene-0.34, maker-scaffold2559-augustus-gene-1.39, maker-scaffold256-snap-gene-1.34, maker-scaffold2561-snap-gene-0.34, maker-scaffold2561-snap-gene-0.38, maker-scaffold2563-augustus-gene-0.43, maker-scaffold2563-augustus-gene-1.16, maker-scaffold2565-snap-gene-0.47, maker-scaffold2566-augustus-gene-0.35, maker-scaffold2566-augustus-gene-1.62, maker-scaffold2566-augustus-gene-1.63, maker-scaffold2566-snap-gene-1.64, maker-scaffold2566-snap-gene-1.75, maker-scaffold257-augustus-gene-1.18, maker-scaffold2572-augustus-gene-1.28, maker-scaffold2574-snap-gene-0.14, maker-scaffold2575-augustus-gene-0.23, maker-scaffold2575-augustus-gene-0.26, maker-scaffold2575-augustus-gene-1.23, maker-scaffold2575-snap-gene-0.30, maker-scaffold2577-augustus-gene-0.17, maker-scaffold2578-augustus-gene-0.31, maker-scaffold2578-augustus-gene-0.32, maker-scaffold2578-augustus-gene-0.34,
maker-scaffold2578-augustus-gene-1.29, maker-scaffold2578-snap-gene-1.32, maker-scaffold2580-augustus-gene-0.27, maker-scaffold2580-augustus-gene-0.29, maker-scaffold2580-snap-gene-0.36, maker-scaffold2583-snap-gene-1.22, maker-scaffold2585-snap-gene-0.40, maker-scaffold2585-snap-gene-0.45, maker-scaffold2585-snap-gene-1.40, maker-scaffold2585-snap-gene-1.41, maker-scaffold2587-augustus-gene-0.10, maker-scaffold2592-snap-gene-0.20, maker-scaffold26-snap-gene-0.23, maker-scaffold2602-augustus-gene-0.35, maker-scaffold2602-augustus-gene-0.36, maker-scaffold2606-augustus-gene-1.21, maker-scaffold2606-snap-gene-1.27, maker-scaffold2607-augustus-gene-0.16, maker-scaffold2609-snap-gene-0.8, maker-scaffold2612-augustus-gene-0.28, maker-scaffold2615-augustus-gene-1.32, maker-scaffold2615-augustus-gene-2.36, maker-scaffold2615-snap-gene-1.38, maker-scaffold2616-augustus-gene-1.28, maker-scaffold2616-augustus-gene-1.32,
maker-scaffold2616-snap-gene-1.37, maker-scaffold2616-snap-gene-3.31, maker-scaffold2616-snap-gene-3.32, maker-scaffold2617-augustus-gene-0.43, maker-scaffold2617-augustus-gene-0.55, maker-scaffold2619-augustus-gene-0.21, maker-scaffold262-snap-gene-0.26, maker-scaffold2626-snap-gene-0.61, maker-scaffold2628-snap-gene-1.53, maker-scaffold2628-snap-gene-2.25, maker-scaffold263-augustus-gene-1.28, maker-scaffold263-augustus-gene-1.32, maker-scaffold263-snap-gene-0.55, maker-scaffold2636-augustus-gene-0.25, maker-scaffold2636-augustus-gene-1.25, maker-scaffold2636-snap-gene-0.33, maker-scaffold2636-snap-gene-0.34, maker-scaffold2636-snap-gene-2.48, maker-scaffold2638-augustus-gene-1.41, maker-scaffold2638-augustus-gene-2.24, maker-scaffold2638-augustus-gene-2.26, maker-scaffold2640-augustus-gene-1.41, maker-scaffold2641-augustus-gene-1.21, maker-scaffold2654-augustus-gene-0.33, maker-scaffold2654-snap-gene-1.49,
maker-scaffold2659-snap-gene-0.34, maker-scaffold2660-augustus-gene-1.31, maker-scaffold2660-augustus-gene-2.11, maker-scaffold2660-snap-gene-0.25, maker-scaffold2660-snap-gene-0.28, maker-scaffold2662-augustus-gene-1.34, maker-scaffold2662-augustus-gene-1.36, maker-scaffold2662-augustus-gene-3.10, maker-scaffold2662-augustus-gene-3.13, maker-scaffold2662-snap-gene-2.38, maker-scaffold2666-augustus-gene-0.19, maker-scaffold2666-augustus-gene-0.20, maker-scaffold2666-augustus-gene-0.25, maker-scaffold2667-augustus-gene-0.20, maker-scaffold2667-augustus-gene-0.21, maker-scaffold2670-snap-gene-1.29, maker-scaffold2678-snap-gene-0.40, maker-scaffold2682-snap-gene-0.27, maker-scaffold2684-augustus-gene-1.17, maker-scaffold2688-augustus-gene-0.48, maker-scaffold2688-snap-gene-0.54, maker-scaffold2688-snap-gene-0.56, maker-scaffold2689-augustus-gene-0.20, maker-scaffold269-augustus-gene-2.62, maker-scaffold269-augustus-gene-2.68,
maker-scaffold269-snap-gene-1.35, maker-scaffold269-snap-gene-2.89, maker-scaffold2694-augustus-gene-0.27, maker-scaffold2694-augustus-gene-2.26, maker-scaffold2694-snap-gene-1.33, maker-scaffold2695-augustus-gene-0.31, maker-scaffold2695-snap-gene-0.39, maker-scaffold2697-augustus-gene-1.39, maker-scaffold2697-augustus-gene-1.41, maker-scaffold2698-augustus-gene-0.36, maker-scaffold2698-augustus-gene-1.10, maker-scaffold2698-augustus-gene-1.11, maker-scaffold27-augustus-gene-0.25, maker-scaffold2700-augustus-gene-0.23, maker-scaffold2703-augustus-gene-0.32, maker-scaffold2703-augustus-gene-1.41, maker-scaffold2703-snap-gene-0.36, maker-scaffold2703-snap-gene-0.43, maker-scaffold2705-augustus-gene-1.28, maker-scaffold2705-snap-gene-0.36, maker-scaffold2706-augustus-gene-0.36, maker-scaffold2706-snap-gene-0.40, maker-scaffold2706-snap-gene-0.47, maker-scaffold271-augustus-gene-0.28, maker-scaffold271-augustus-gene-1.29
